Protein biosynthesis > organelle machinery > translation termination > ribosome recycling factor (RRF)
Olea europaea, MapMan bin assignment (PLAZA 5.0)

Identifier: 17.7.5.3
Parent bin: Protein biosynthesis > organelle machinery > translation termination

Genes assigned to this bin (2):
- Oeu035211.1
- Oeu037564.1
